A KEGG organism pathway
Organism: Lapidilactobacillus dextrinicus (Prokaryotes > Bacteria > Bacilli > Lapidilactobacillus)
The steps and any description are KEGG's general ones. This genome's genes are matched to them by orthology.
Only part of this genome's gene assignments is listed here.

Reactions
  dTDP-glucose => dTDP-4-oxo-6-deoxy-D-glucose. dTDP-glucose <=> dTDP-4-oxo-6-deoxy-D-glucose + H2O (R06513, EC 4.2.1.46). Catalysed by dTDP-glucose 4,6-dehydratase: rfbB (LH506_06520).
  D-Glucose 1-phosphate <=> D-Glucose 6-phosphate (R08639, EC 5.4.2.2). Catalysed by phosphoglucomutase: LH506_01045.
  1D-myo-Inositol 3-phosphate => myo-Inositol. 1D-myo-Inositol 3-phosphate + H2O <=> myo-Inositol + Orthophosphate (R01187, EC 3.1.3.25). Catalysed by myo-inositol-1(or 4)-monophosphatase: LH506_07475.
  D-Glucose => D-Glucose 6-phosphate. ATP + D-Glucose <=> ADP + D-Glucose 6-phosphate (R00299, EC 2.7.1.2). Catalysed by glucokinase: LH506_06360.

The pathway described above: Streptomycin biosynthesis - Lapidilactobacillus dextrinicus
KEGG pathway ldx00521
Class: Metabolism > Biosynthesis of other secondary metabolites

Streptomycin is an aminocyclitol-aminoglycoside antibiotic produced by Streptomyces griseus. Streptomycin consists of aminocyclitol (streptidine), 6-deoxyhexose (streptose), and N-methyl-L-glucosamine moieties, which are formed by independent biosynthetic pathways. All of the moieties are derived from D-glucose. The streptidine moiety is synthesized via myo-inositol, which is then oxidized at C-1 and transaminated to give scyllo-inosamine. After phosphorylation, the compound is transamidinated by arginine. The same procedure is repeated at the C-3 position. The streptose moiety is made from D-glucose via a dTDP-glucose pathway. The exact biosynthetic route for the N-methyl-L-glucosamine moiety is unknown, though the biosynthetic gene cluster have been proposed.
